tRNA modification in Varibaculum prostatecancerukia EMRHCC 39

Genome GCF_943169825.2 (Actinomycetota); 25 of 67 orthologous groups present.

- DusA, tRNA-dihydrouridine synthase (COG0042; EC 1.3.1.91): KO216_RS02885 (WP_215522824.1, 404 aa)
  (1) 5,6-dihydrouridine(20) in tRNA + NADP(+) = uridine(20) in tRNA + NADPH + H(+). (2) 5,6-dihydrouridine(20) in tRNA + NAD(+) = uridine(20) in tRNA + NADH + H(+)
- MiaA, tRNA A37 N6-isopentenylltransferase MiaA (COG0324; EC 2.5.1.75): KO216_RS03515 (WP_215522935.1, 312 aa)
  adenosine(37) in tRNA + dimethylallyl diphosphate = N(6)-dimethylallyladenosine(37) in tRNA + diphosphate
- MiaB, tRNA A37 methylthiotransferase MiaB (COG0621; EC 2.8.4.3): KO216_RS03510 (WP_215522934.1, 504 aa)
  N(6)-dimethylallyladenosine(37) in tRNA + (sulfur carrier)-SH + AH2 + 2 S-adenosyl-L-methionine = 2-methylsulfanyl-N(6)-dimethylallyladenosine(37) in tRNA + (sulfur carrier)-H + 5'-deoxyadenosine + L-methionine + A + S-adenosyl-L-homocysteine + 2 H(+)
- TsaB, tRNA A37 threonylcarbamoyladenosine modification protein TsaB (COG1214): KO216_RS02180 (WP_215522686.1, 231 aa)
- TsaC, tRNA A37 threonylcarbamoyladenosine synthetase subunit TsaC/SUA5/YrdC (COG0009; EC 2.7.7.87): KO216_RS04785 (WP_215523146.1, 207 aa), KO216_RS07620 (WP_215523630.1, 207 aa)
  L-threonine + hydrogencarbonate + ATP = L-threonylcarbamoyladenylate + diphosphate + H2O
- TsaE, tRNA A37 threonylcarbamoyladenosine biosynthesis protein TsaE (COG0802): KO216_RS02175 (WP_215522684.1, 175 aa)
- TrmB, tRNA G46 N7-methylase TrmB (COG0220; EC 2.1.1.33): KO216_RS03395 (WP_309547337.1, 288 aa)
  guanosine(46) in tRNA + S-adenosyl-L-methionine = N(7)-methylguanosine(46) in tRNA + S-adenosyl-L-homocysteine
- TrmD, tRNA G37 N-methylase TrmD (COG0336; EC 2.1.1.228): KO216_RS06775 (WP_215523483.1, 464 aa)
  guanosine(37) in tRNA + S-adenosyl-L-methionine = N(1)-methylguanosine(37) in tRNA + S-adenosyl-L-homocysteine + H(+)
- MnmA, tRNA U34 2-thiouridine synthase MnmA/TrmU, contains the PP-loop ATPase domain (COG0482; EC 2.8.1.13): KO216_RS02770 (WP_215522801.1, 368 aa)
  S-sulfanyl-L-cysteinyl-[protein] + uridine(34) in tRNA + AH2 + ATP = 2-thiouridine(34) in tRNA + L-cysteinyl-[protein] + A + AMP + diphosphate + H(+)
- PcnB, tRNA nucleotidyltransferase/poly(A) polymerase (COG0617; EC 2.7.7.72): KO216_RS00110 (WP_251452052.1, 469 aa)
  a tRNA precursor + 2 CTP + ATP = a tRNA with a 3' CCA end + 3 diphosphate
- Gcd14, tRNA A58 N-methylase Trm61 (COG2519; EC 2.1.1.220): KO216_RS05955 (WP_215523339.1, 368 aa)
  adenosine(58) in tRNA + S-adenosyl-L-methionine = N(1)-methyladenosine(58) in tRNA + S-adenosyl-L-homocysteine + H(+)
- SpoU, tRNA G18 (ribose-2'-O)-methylase SpoU (COG0566; EC 2.1.1.34): KO216_RS06515 (WP_215523440.1, 283 aa), KO216_RS07150 (WP_215523546.1, 276 aa), KO216_RS07385 (WP_215523588.1, 202 aa), KO216_RS08905 (WP_215523846.1, 329 aa)
  guanosine(18) in tRNA + S-adenosyl-L-methionine = 2'-O-methylguanosine(18) in tRNA + S-adenosyl-L-homocysteine + H(+)
- TadA, tRNA(Arg) A34 adenosine deaminase TadA (COG0590; EC 3.5.4.33): KO216_RS08215 (WP_251452009.1, 192 aa)
  adenosine(34) in tRNA + H2O + H(+) = inosine(34) in tRNA + NH4(+)
- RluF, tRNA(Tyr)-35 pseudouridylate synthase RluF (COG1187): KO216_RS05365 (WP_251451885.1, 288 aa)
- Tgt, Queuine/archaeosine tRNA-ribosyltransferase (COG0343; EC 2.4.2.29): KO216_RS05305 (WP_215523245.1, 417 aa)
  7-aminomethyl-7-carbaguanine + guanosine(34) in tRNA = 7-aminomethyl-7-carbaguanosine(34) in tRNA + guanine
- TilS, tRNA(Ile)-lysidine synthase TilS/MesJ or tRNA-C32 2-thiocytidine synthase TtcA (COG0037; EC 6.3.4.19;EC 2.8.1.-): KO216_RS00655 (WP_215522347.1, 368 aa)
  cytidine(34) in tRNA(Ile2) + L-lysine + ATP = lysidine(34) in tRNA(Ile2) + AMP + diphosphate + H(+)
- Trm4, tRNA-C34 or C48 C5-methylase Trm4/Trm9 (COG0144; EC:2.1.1.229;EC 2.1.1.-): KO216_RS04900 (WP_215523169.1, 507 aa)
  5-(carboxymethyl)uridine(34) in tRNA + S-adenosyl-L-methionine = 5-(2-methoxy-2-oxoethyl)uridine(34) in tRNA + S-adenosyl-L-homocysteine
- TrmA, tRNA/tmRNA/rRNA uracil-C5-methylase, TrmA/RlmC/RlmD family (COG2265; EC 2.1.1.35;EC 2.1.1.189;EC 2.1.1.190): KO216_RS06320 (WP_215523404.1, 47 aa), KO216_RS06335 (WP_215523407.1, 559 aa)
  uridine(54) in tRNA + S-adenosyl-L-methionine = 5-methyluridine(54) in tRNA + S-adenosyl-L-homocysteine + H(+); uridine(747) in 23S rRNA + S-adenosyl-L-methionine = 5-methyluridine(747) in 23S rRNA + S-adenosyl-L-homocysteine + H(+); uridine(1939) in 23S rRNA + S-adenosyl-L-methionine = 5-methyluridine(1939) in 23S rRNA + S-adenosyl-L-homocysteine + H(+)
- Dcm, tRNA-C38 C5-methylase DNMT2/TRDMT1 (COG0270; EC 2.1.1.204): KO216_RS01400 (WP_215522508.1, 471 aa), KO216_RS03965 (WP_215524041.1, 221 aa), KO216_RS03995 (WP_251451828.1, 239 aa), KO216_RS05570 (WP_215523287.1, 431 aa), KO216_RS09115 (WP_215523884.1, 349 aa)
  cytidine(38) in tRNA + S-adenosyl-L-methionine = 5-methylcytidine(38) in tRNA + S-adenosyl-L-homocysteine + H(+)
- CmoB, tRNA-U34 carboxymethyltransferase CmoB (COG0500; EC 2.5.1.-): KO216_RS04305 (WP_215523058.1, 267 aa)
- TapT, tRNA-U47 aminocarboxypropyltransferase TapT (COG1187; EC:2.5.1.25): KO216_RS05365 (WP_251451885.1, 288 aa)
  a uridine in tRNA + S-adenosyl-L-methionine = a 3-[(3S)-3-amino-3-carboxypropyl]uridine in tRNA + S-methyl-5'-thioadenosine + H(+)
- TrmL, tRNA(Leu) C34 or U34 (ribose-2'-O)-methylase TrmL, contains SPOUT domain (COG0219; EC 2.1.1.207): KO216_RS05125 (WP_215523214.1, 153 aa)
  (1) cytidine(34) in tRNA + S-adenosyl-L-methionine = 2'-O-methylcytidine(34) in tRNA + S-adenosyl-L-homocysteine + H(+). (2) 5-carboxymethylaminomethyluridine(34) in tRNA(Leu) + S-adenosyl-L-methionine = 5-carboxymethylaminomethyl-2'-O-methyluridine(34) in tRNA(Leu) + S-adenosyl-L-homocysteine + H(+)
- TrmR, tRNA 5-hydroxyU34 O-methylase TrmR/YrrM (COG4122; EC 2.1.1.-): KO216_RS04385 (WP_215523074.1, 213 aa)
- TruA, tRNA-U38,U39,U40 pseudouridine synthase TruA (COG0101; EC 5.4.99.12): KO216_RS02120 (WP_215522671.1, 290 aa)
  uridine(38/39/40) in tRNA = pseudouridine(38/39/40) in tRNA
- TruB, tRNA-U55 pseudouridine synthase TruB (COG0130; EC 5.4.99.25): KO216_RS03095 (WP_215522864.1, 347 aa)
  uridine(55) in tRNA = pseudouridine(55) in tRNA
Not found in this genome: MiaE (COG4445), TsaD (COG0533), TcdA (COG1179), Bud32 (COG3642), Pcc1 (COG2892), Trm11 (COG1041), MnmC (COG4121), MnmE (COG0486), MnmG (COG0445), QueA (COG0809), QueC (COG0603), QueD (COG0720), QueE (COG0602), QueFC (COG0780), QueG (COG1600), CCA1 (COG1746), Cgi121 (COG1617), Pus10 (COG1258), SEN2 (COG1676), SelU (COG2603), Tan1 (COG1818), Thg1 (COG4021), TiaS (COG1571), TmcA (COG1444), TmcAL (COG1323), Trl1 (COG5324), Trm5 (COG2520), Trm7 (COG0293), TrmFO (COG1206), TrmJ (COG0565), CmoM (COG2227), TrmK (COG2384), TrmN6 (COG4123), TrmO (COG1720), TrmY (COG1901), Trm1 (COG1867), Trm10 (COG2419), Trm14 (COG0116), TruD (COG0585), Tyw1 (COG0731), Tyw3 (COG1590),  (COG2117)
